MapMan bin: Photosynthesis
Species: Prasinoderma coloniale
Database: MapMan bin assignment (PLAZA 5.0)
Identifier: 1
Child terms with annotated genes: Photosynthesis > photophosphorylation (97); Photosynthesis > calvin cycle (22); Photosynthesis > photorespiration (16); Photosynthesis > CAM/C4 photosynthesis (1)

Photosynthesis > photophosphorylation (97):
- PRCOL_00000073
- PRCOL_00000217
- PRCOL_00000234
- PRCOL_00000235
- PRCOL_00000260
- PRCOL_00000361
- PRCOL_00000363
- PRCOL_00000418
- PRCOL_00000692
- PRCOL_00000700
- PRCOL_00000777
- PRCOL_00000779
- PRCOL_00000800
- PRCOL_00000801
- PRCOL_00000813
- PRCOL_00000843
- PRCOL_00000952
- PRCOL_00001055
- PRCOL_00001119
- PRCOL_00001168
- PRCOL_00001224
- PRCOL_00001225
- PRCOL_00001268
- PRCOL_00001281
- PRCOL_00001366
- PRCOL_00001453
- PRCOL_00001524
- PRCOL_00001571
- PRCOL_00001852
- PRCOL_00002033
- PRCOL_00002197
- PRCOL_00002344
- PRCOL_00002372
- PRCOL_00002380
- PRCOL_00002489
- PRCOL_00002629
- PRCOL_00002779
- PRCOL_00002797
- PRCOL_00002830
- PRCOL_00002964
- PRCOL_00002970
- PRCOL_00003008
- PRCOL_00003075
- PRCOL_00003242
- PRCOL_00003295
- PRCOL_00003314
- PRCOL_00003326
- PRCOL_00003342
- PRCOL_00003386
- PRCOL_00003436
- PRCOL_00003530
- PRCOL_00003577
- PRCOL_00003732
- PRCOL_00003752
- PRCOL_00003759
- PRCOL_00003779
- PRCOL_00003826
- PRCOL_00003936
- PRCOL_00004079
- PRCOL_00004098
- PRCOL_00004254
- PRCOL_00004396
- PRCOL_00004421
- PRCOL_00004455
- PRCOL_00004470
- PRCOL_00004483
- PRCOL_00004485
- PRCOL_00004565
- PRCOL_00004676
- PRCOL_00004887
- PRCOL_00004936
- PRCOL_00005002
- PRCOL_00005064
- PRCOL_00005075
- PRCOL_00005455
- PRCOL_00005580
- PRCOL_00005621
- PRCOL_00005723
- PRCOL_00005797
- PRCOL_00005879
- PRCOL_00005942
- PRCOL_00005945
- PRCOL_00005949
- PRCOL_00006006
- PRCOL_00006041
- PRCOL_00006120
- PRCOL_00006186
- PRCOL_00006415
- PRCOL_00006419
- PRCOL_00006447
- PRCOL_00006497
- PRCOL_00006531
- PRCOL_00006537
- PRCOL_00006538
- PRCOL_00006934
- PRCOL_00006984
- PRCOL_00007246

Photosynthesis > calvin cycle (22):
- PRCOL_00000587
- PRCOL_00001220
- PRCOL_00001221
- PRCOL_00002010
- PRCOL_00002597
- PRCOL_00003373
- PRCOL_00003529
- PRCOL_00003846
- PRCOL_00004283
- PRCOL_00004449
- PRCOL_00004464
- PRCOL_00004521
- PRCOL_00004522
- PRCOL_00004840
- PRCOL_00005278
- PRCOL_00005284
- PRCOL_00005469
- PRCOL_00005717
- PRCOL_00005756
- PRCOL_00005934
- PRCOL_00006419
- PRCOL_00006934

Photosynthesis > photorespiration (16):
- PRCOL_00006115
- PRCOL_00001590
- PRCOL_00005007
- PRCOL_00006134
- PRCOL_00006607
- PRCOL_00003178
- PRCOL_00005044
- PRCOL_00000289
- PRCOL_00005046
- PRCOL_00007041
- PRCOL_00001036
- PRCOL_00003834
- PRCOL_00005045
- PRCOL_00000663
- PRCOL_00004240
- PRCOL_00005680

Photosynthesis > CAM/C4 photosynthesis (1):
PRCOL_00004158
